RNA polymerase in Ureaplasma parvum serovar 3 ATCC 700970

Genome GCF_000006625.1 (Mycoplasmota); 5 of 16 orthologous groups present.

- RpoA, DNA-directed RNA polymerase, alpha subunit/40 kD subunit (COG0202): UU_RS01340 (WP_004027516.1, 327 aa)
- RpoB, DNA-directed RNA polymerase, beta subunit/140 kD subunit (COG0085): UU_RS00985 (WP_010891703.1, 1434 aa)
- RpoC, DNA-directed RNA polymerase, beta' subunit/160 kD subunit (COG0086): UU_RS00990 (WP_010891704.1, 1305 aa)
- RpoD, DNA-directed RNA polymerase, sigma subunit (sigma70/sigma32) (COG0568): UU_RS01840 (WP_010891740.1, 448 aa)
- RpoE, DNA-directed RNA polymerase, delta subunit (COG3343): UU_RS03190 (WP_006688513.1, 160 aa)
Not found in this genome: RpoE (COG1595), RpoEps (COG5503), RpoF (COG1460), RpoN (COG1508), RpoZ (COG1758), FliA (COG1191), RPB5 (COG2012), RPB7 (COG1095), RPB9 (COG1594), RPB11 (COG1761), RPC10 (COG1996)
